A KEGG organism pathway
Organism: Ferrimonas balearica (Prokaryotes > Bacteria > other Gammaproteobacteria > Ferrimonas)
The steps and any description are KEGG's general ones. This genome's genes are matched to them by orthology.

## Reaction sequence 1
(1) D-Erythrose 4-phosphate <=> 4-Phospho-D-erythronate. D-Erythrose 4-phosphate + NAD+ + H2O <=> 4-Phospho-D-erythronate + NADH + H+ (R01825, EC 1.2.1.72). Catalysed by D-erythrose 4-phosphate dehydrogenase: Fbal_3080.
(2) 4-Phospho-D-erythronate <=> 2-Oxo-3-hydroxy-4-phosphobutanoate. 4-Phospho-D-erythronate + NAD+ <=> 2-Oxo-3-hydroxy-4-phosphobutanoate + NADH + H+ (R04210, EC 1.1.1.290). Catalysed by erythronate-4-phosphate dehydrogenase: Fbal_2614.
(3) 2-Oxo-3-hydroxy-4-phosphobutanoate <=> O-Phospho-4-hydroxy-L-threonine. O-Phospho-4-hydroxy-L-threonine + 2-Oxoglutarate <=> 2-Oxo-3-hydroxy-4-phosphobutanoate + L-Glutamate (R05085, EC 2.6.1.52). Catalysed by phosphoserine aminotransferase: Fbal_1942.
(4) O-Phospho-4-hydroxy-L-threonine => 2-Amino-3-oxo-4-phosphonooxybutyrate. O-Phospho-4-hydroxy-L-threonine + NAD+ <=> 2-Amino-3-oxo-4-phosphonooxybutyrate + NADH + H+ (R05681, EC 1.1.1.262). Catalysed by 4-hydroxythreonine-4-phosphate dehydrogenase: Fbal_3361.
(5) 2-Amino-3-oxo-4-phosphonooxybutyrate => 3-Amino-2-oxopropyl phosphate. 2-Amino-3-oxo-4-phosphonooxybutyrate <=> 3-Amino-2-oxopropyl phosphate + CO2 (R07406, EC 1.1.1.262). Catalysed by 4-hydroxythreonine-4-phosphate dehydrogenase: Fbal_3361.
(6) 3-Amino-2-oxopropyl phosphate => Pyridoxine phosphate. 3-Amino-2-oxopropyl phosphate + 1-Deoxy-D-xylulose 5-phosphate <=> Pyridoxine phosphate + Orthophosphate + 2 H2O (R05838, EC 2.6.99.2). Catalysed by pyridoxine 5-phosphate synthase: Fbal_0733.
(7) Pyridoxine phosphate => Pyridoxal phosphate. Pyridoxine phosphate + Oxygen <=> Hydrogen peroxide + Pyridoxal phosphate (R00278, EC 1.4.3.5). Catalysed by pyridoxamine 5'-phosphate oxidase: Fbal_1574.

## Further reactions
  O-Phospho-4-hydroxy-L-threonine => 4-Hydroxy-L-threonine. O-Phospho-4-hydroxy-L-threonine + H2O <=> 4-Hydroxy-L-threonine + Orthophosphate (R05086, EC 4.2.3.1). Catalysed by threonine synthase: Fbal_0768.
  Pyridoxal => Pyridoxal phosphate. ATP + Pyridoxal <=> ADP + Pyridoxal phosphate (R00174, EC 2.7.1.35). Catalysed by pyridoxine kinase: Fbal_1661.
  Pyridoxine <=> Pyridoxal. Pyridoxine + Oxygen <=> Pyridoxal + Hydrogen peroxide (R01711, EC 1.4.3.5). Catalysed by pyridoxamine 5'-phosphate oxidase: Fbal_1574.
  Pyridoxine => Pyridoxine phosphate. ATP + Pyridoxine <=> ADP + Pyridoxine phosphate (R01909, EC 2.7.1.35). Catalysed by pyridoxine kinase: Fbal_1661.
  Pyridoxamine phosphate => Pyridoxal phosphate. Pyridoxamine phosphate + H2O + Oxygen <=> Pyridoxal phosphate + Ammonia + Hydrogen peroxide (R00277, EC 1.4.3.5). Catalysed by pyridoxamine 5'-phosphate oxidase: Fbal_1574.
  Pyridoxamine <=> Pyridoxal. Pyridoxamine + H2O + Oxygen <=> Pyridoxal + Ammonia + Hydrogen peroxide (R01710, EC 1.4.3.5). Catalysed by pyridoxamine 5'-phosphate oxidase: Fbal_1574.
  Pyridoxamine => Pyridoxamine phosphate. ATP + Pyridoxamine <=> ADP + Pyridoxamine phosphate (R02493, EC 2.7.1.35). Catalysed by pyridoxine kinase: Fbal_1661.

This pathway is Vitamin B6 metabolism - Ferrimonas balearica.
KEGG pathway fbl00750
Class: Metabolism > Metabolism of cofactors and vitamins

## Modules complete in this genome
  Pyridoxal phosphate biosynthesis, erythrose-4P => pyridoxal-P (M00124)
